# Photosynthesis > photophosphorylation > photosystem II > assembly and maintenance > Psb29 protein

Organism: Cyanidioschyzon merolae
Source: MapMan bin assignment (Mercator4 X4, Ensembl Plants 39)

Genes assigned to this bin (1):
- CYME_CME041C (photosystem II biogenesis protein Psb29)

Identifier: 1.1.1.3.11
Parent bin: Photosynthesis > photophosphorylation > photosystem II > assembly and maintenance
